Organism: Oceanimonas doudoroffii. Proteins placed by automatic annotation (unreviewed entries).

Sub-pathway: L-valine from pyruvate
Step 1 of 4: acetolactate synthase (EC 2.2.1.6). Genes: ilvB (B6S08_17940, A0A233RAD2), B6S08_17945 (A0A233RAD9), B6S08_12095 (A0A233RE69)
  2 pyruvate + H(+) = (2S)-2-acetolactate + CO2 [RHEA:25249]
Step 2 of 4: ketol-acid reductoisomerase (NADP(+)) (EC 1.1.1.86); ketol-acid reductoisomerase [NAD(P)(+)] (EC 1.1.1.383). Genes: ilvC (B6S08_14410, A0A233RC02)
  (2R)-2,3-dihydroxy-3-methylbutanoate + NADP(+) = (2S)-2-acetolactate + NADPH + H(+) [RHEA:22068]
  (2R,3R)-2,3-dihydroxy-3-methylpentanoate + NADP(+) = (S)-2-ethyl-2-hydroxy-3-oxobutanoate + NADPH + H(+) [RHEA:13493]
Step 3 of 4: dihydroxy-acid dehydratase (EC 4.2.1.9). Genes: ilvD (B6S08_12080, A0A233RE93)
  (2R)-2,3-dihydroxy-3-methylbutanoate = 3-methyl-2-oxobutanoate + H2O [RHEA:24809]
  (2R,3R)-2,3-dihydroxy-3-methylpentanoate = (S)-3-methyl-2-oxopentanoate + H2O [RHEA:27694]
Step 3 of 4: dihydroxy-acid dehydratase (EC 4.2.1.9). Genes: ilvD (B6S08_16610, A0A233RAW5)
  (2R,3R)-2,3-dihydroxy-3-methylpentanoate = (S)-3-methyl-2-oxopentanoate + H2O [RHEA:27694]
  (2R)-2,3-dihydroxy-3-methylbutanoate = 3-methyl-2-oxobutanoate + H2O [RHEA:24809]
Step 4 of 4: branched-chain-amino-acid transaminase (EC 2.6.1.42). Genes: ilvE (B6S08_12085, A0A233RE77)
  L-valine + 2-oxoglutarate = 3-methyl-2-oxobutanoate + L-glutamate [RHEA:24813]
  L-leucine + 2-oxoglutarate = 4-methyl-2-oxopentanoate + L-glutamate [RHEA:18321]
  L-isoleucine + 2-oxoglutarate = (S)-3-methyl-2-oxopentanoate + L-glutamate [RHEA:24801]

Pathway: L-valine biosynthesis (amino-acid biosynthesis) in Oceanimonas doudoroffii.
